# Carbon fixation in photosynthetic organisms - Bordetella sp. H567
KEGG pathway boh00710
Organism: Bordetella sp. H567 (Prokaryotes > Bacteria > Betaproteobacteria > Bordetella)
The steps and any description are KEGG's general ones. This genome's genes are matched to them by orthology.
Class: Metabolism > Energy metabolism

CAM (Crassulacean acid metabolism), dark (module M00168, complete in this genome)
1) Phosphoenolpyruvate + CO2 => Oxaloacetate. Orthophosphate + Oxaloacetate <=> H2O + Phosphoenolpyruvate + CO2 (R00345, EC 4.1.1.31). Catalysed by phosphoenolpyruvate carboxylase: AKI39_10020.
2) Oxaloacetate => (S)-Malate. (S)-Malate + NAD+ <=> Oxaloacetate + NADH + H+ (R00342, EC 1.1.1.37). Catalysed by malate dehydrogenase: AKI39_17565.

Reductive pentose phosphate cycle (Calvin cycle) (module M00165, partly present)
1) CO2 + D-Ribulose 1,5-bisphosphate => 3-Phospho-D-glycerate. Reaction R00024. No gene is listed for this step.
2) 3-Phospho-D-glycerate => 3-Phospho-D-glyceroyl phosphate. ATP + 3-Phospho-D-glycerate <=> ADP + 3-Phospho-D-glyceroyl phosphate (R01512, EC 2.7.2.3). Catalysed by phosphoglycerate kinase: AKI39_04290.
3) 3-Phospho-D-glyceroyl phosphate => D-Glyceraldehyde 3-phosphate. D-Glyceraldehyde 3-phosphate + Orthophosphate + NAD+ <=> 3-Phospho-D-glyceroyl phosphate + NADH + H+ (R01061, EC 1.2.1.12). Catalysed by glyceraldehyde 3-phosphate dehydrogenase (phosphorylating): gapA (AKI39_04285).
4) D-Glyceraldehyde 3-phosphate <=> Glycerone phosphate (R01015, EC 5.3.1.1). Catalysed by triosephosphate isomerase (TIM): AKI39_18315.
5) D-Glyceraldehyde 3-phosphate + Glycerone phosphate => D-Fructose 1,6-bisphosphate. D-Fructose 1,6-bisphosphate <=> Glycerone phosphate + D-Glyceraldehyde 3-phosphate (R01068, EC 4.1.2.13). Catalysed by fructose-bisphosphate aldolase, class II: AKI39_04515.
6) D-Fructose 1,6-bisphosphate => D-Fructose 6-phosphate. D-Fructose 1,6-bisphosphate + H2O <=> D-Fructose 6-phosphate + Orthophosphate (R00762, EC 3.1.3.11). Catalysed by fructose-1,6-bisphosphatase I: AKI39_16040.
7) D-Fructose 6-phosphate + D-Glyceraldehyde 3-phosphate <=> D-Erythrose 4-phosphate + D-Xylulose 5-phosphate (R01067, EC 2.2.1.1). Catalysed by transketolase: AKI39_04280, AKI39_20055.
8) D-Erythrose 4-phosphate + Glycerone phosphate => Sedoheptulose 1,7-bisphosphate. Sedoheptulose 1,7-bisphosphate <=> Glycerone phosphate + D-Erythrose 4-phosphate (R01829, EC 4.1.2.13). Catalysed by fructose-bisphosphate aldolase, class II: AKI39_04515.
9) From the product of step 7: D-Erythrose 4-phosphate + D-Fructose 6-phosphate => Sedoheptulose 7-phosphate + D-Glyceraldehyde 3-phosphate. Sedoheptulose 7-phosphate + D-Glyceraldehyde 3-phosphate <=> D-Erythrose 4-phosphate + D-Fructose 6-phosphate (R08575, EC 2.2.1.2). Catalysed by transaldolase / glucose-6-phosphate isomerase: AKI39_20060.
10) From the product of step 8: Sedoheptulose 1,7-bisphosphate => Sedoheptulose 7-phosphate. Reaction R01845. No gene is listed for this step.
11) Sedoheptulose 7-phosphate + D-Glyceraldehyde 3-phosphate <=> D-Ribose 5-phosphate + D-Xylulose 5-phosphate (R01641, EC 2.2.1.1). Catalysed by transketolase: AKI39_04280, AKI39_20055.
12) D-Ribose 5-phosphate <=> D-Ribulose 5-phosphate (R01056, EC 5.3.1.6). Catalysed by ribose 5-phosphate isomerase A: AKI39_16280.
13) From the product of step 11: D-Xylulose 5-phosphate => D-Ribulose 5-phosphate. D-Ribulose 5-phosphate <=> D-Xylulose 5-phosphate (R01529, EC 5.1.3.1). Catalysed by ribulose-phosphate 3-epimerase: AKI39_22890.
14) D-Ribulose 5-phosphate => D-Ribulose 1,5-bisphosphate. Reaction R01523. No gene is listed for this step.

Further reactions
- (S)-Malate <=> Pyruvate + CO2. (S)-Malate + NADP+ <=> Pyruvate + CO2 + NADPH + H+ (R00216, EC 1.1.1.40). Catalysed by malate dehydrogenase (oxaloacetate-decarboxylating)(NADP+): AKI39_04265, AKI39_17485.

Modules complete in this genome
- CAM (Crassulacean acid metabolism), dark (M00168)
